Type VI secretion system in Gymnodinialimonas ceratoperidinii J12C1-MA-4

Genome GCF_019297855.1 (Alphaproteobacteria); 1 of 25 orthologous groups present.

- TagO, Type VI secretion system-associated protein TagO/VasI/EvfG (COG6040): KYE46_RS16230 (WP_219002078.1, 193 aa)
Not found in this genome: TssA (COG3515), TssB (COG3516), TssC (COG3517), TssD (COG3157), TssE (COG3518), TssF (COG3519), TssG (COG3520), TssI (COG3501), TssJ (COG3521), TssK (COG3522), TssL (COG3455), TssM (COG3523), TssN (COG6047), TssO (COG6048), Fha1 (COG3456), PAAR (COG4104), TagF (COG3913), TagJ (COG4455), Tai4 (COG6045), Tsi6 (COG6042), Tsi6 (COG6043), TsiV (COG6046), Tae4 (COG6044), VasL (COG6041)
